A KEGG organism pathway
Organism: Halorubrum ruber (Prokaryotes > Archaea > Methanobacteriota > Halorubrum)
The steps and any description are KEGG's general ones. This genome's genes are matched to them by orthology.

## Reactions
- 3-Oxo-OPC8-CoA => OPC6-CoA. OPC6-CoA + Acetyl-CoA <=> CoA + 3-Oxo-OPC8-CoA (R07891, EC 2.3.1.16). Catalysed by acetyl-CoA acyltransferase: J7656_06680.
- 3-Oxo-OPC6-CoA => OPC4-CoA. OPC4-CoA + Acetyl-CoA <=> CoA + 3-Oxo-OPC6-CoA (R07895, EC 2.3.1.16). Catalysed by acetyl-CoA acyltransferase: J7656_06680.
- 3-Oxo-OPC4-CoA => (+)-7-Isojasmonic acid CoA. (+)-7-Isojasmonic acid CoA + Acetyl-CoA <=> CoA + 3-Oxo-OPC4-CoA (R07899, EC 2.3.1.16). Catalysed by acetyl-CoA acyltransferase: J7656_06680.

Name of this pathway: alpha-Linolenic acid metabolism - Halorubrum ruber
KEGG pathway hss00592
Class: Metabolism > Lipid metabolism
